A KEGG organism pathway
Organism: Nitrosospira sp. NRS527 (Prokaryotes > Bacteria > Betaproteobacteria > Nitrosospira)
Projected from a reference pathway through KEGG orthologs, so not all of it need apply to this organism.

Reaction sequence 1
(1) Glycine => L-Serine. 5,10-Methylenetetrahydrofolate + Glycine + H2O <=> Tetrahydrofolate + L-Serine (R00945, EC 2.1.2.1). Catalysed by glycine hydroxymethyltransferase: NNRS527_00004.
(2) L-Serine => Hydroxypyruvate. L-Serine + Glyoxylate <=> Hydroxypyruvate + Glycine (R00588, EC 2.6.1.45). Catalysed by alanine-glyoxylate transaminase / serine-glyoxylate transaminase / serine-pyruvate transaminase: NNRS527_00265.
(3) Hydroxypyruvate => D-Glycerate. D-Glycerate + NAD+ <=> Hydroxypyruvate + NADH + H+ (R01388, EC 1.1.1.29). Catalysed by glycerate dehydrogenase: NNRS527_02038.
(4) D-Glycerate => 2-Phospho-D-glycerate. D-Glycerate + ATP <=> 2-Phospho-D-glycerate + ADP (R08572, EC 2.7.1.165). Catalysed by glycerate 2-kinase: NNRS527_02385.
(5) 2-Phospho-D-glycerate <=> Phosphoenolpyruvate. 2-Phospho-D-glycerate <=> Phosphoenolpyruvate + H2O (R00658, EC 4.2.1.11). Catalysed by enolase 1/2/3: NNRS527_01272.
(6) Phosphoenolpyruvate => Oxaloacetate. Orthophosphate + Oxaloacetate <=> H2O + Phosphoenolpyruvate + CO2 (R00345, EC 4.1.1.31). Catalysed by phosphoenolpyruvate carboxylase: NNRS527_03013.
(7) Oxaloacetate => (S)-Malate. (S)-Malate + NAD+ <=> Oxaloacetate + NADH + H+ (R00342, EC 1.1.1.37). Catalysed by malate dehydrogenase: NNRS527_00853.
(8) (S)-Malate => L-Malyl-CoA. ATP + (S)-Malate + CoA <=> ADP + Orthophosphate + L-Malyl-CoA (R01256, EC 6.2.1.9). Catalysed by malate-CoA ligase subunit alpha: NNRS527_01106; malate-CoA ligase subunit beta: NNRS527_01105.
(9) L-Malyl-CoA => Glyoxylate. L-Malyl-CoA <=> Acetyl-CoA + Glyoxylate (R00473, EC 4.1.3.24). Catalysed by malyl-CoA/(S)-citramalyl-CoA lyase: NNRS527_01104.
(10) Glyoxylate => Glycine. Reaction R00588 (NNRS527_00265), as in step 2 of reaction sequence 1.

Reaction sequence 2
(1) 3-Phospho-D-glycerate => 3-Phosphonooxypyruvate. 3-Phospho-D-glycerate + NAD+ <=> 3-Phosphonooxypyruvate + NADH + H+ (R01513, EC 1.1.1.95). Catalysed by D-3-phosphoglycerate dehydrogenase / 2-oxoglutarate reductase: NNRS527_00382, NNRS527_02351.
(2) 3-Phosphonooxypyruvate => O-Phospho-L-serine. O-Phospho-L-serine + 2-Oxoglutarate <=> 3-Phosphonooxypyruvate + L-Glutamate (R04173, EC 2.6.1.52). Catalysed by phosphoserine aminotransferase: NNRS527_02350.
(3) O-Phospho-L-serine => L-Serine. O-Phospho-L-serine + H2O <=> L-Serine + Orthophosphate (R00582, EC 3.1.3.3). Catalysed by phosphoserine phosphatase: NNRS527_00632.

Reaction sequence 3 (genes listed for only part of it)
(1) D-Ribulose 5-phosphate + Formaldehyde => D-arabino-Hex-3-ulose 6-phosphate. Reaction R05338. No gene is listed for this step.
(2) D-arabino-Hex-3-ulose 6-phosphate => D-Fructose 6-phosphate. Reaction R05339. No gene is listed for this step.
(3) D-Fructose 6-phosphate => D-Fructose 1,6-bisphosphate. ATP + D-Fructose 6-phosphate <=> ADP + D-Fructose 1,6-bisphosphate (R00756, EC 2.7.1.11). Catalysed by ATP-dependent phosphofructokinase / diphosphate-dependent phosphofructokinase: NNRS527_00757.
(4) D-Fructose 1,6-bisphosphate <=> D-Glyceraldehyde 3-phosphate. D-Fructose 1,6-bisphosphate <=> Glycerone phosphate + D-Glyceraldehyde 3-phosphate (R01068, EC 4.1.2.13). Catalysed by fructose-bisphosphate aldolase, class I: NNRS527_01785; fructose-bisphosphate aldolase, class II: NNRS527_00335.

Further reactions
* Acetate <=> Acetyl phosphate. ATP + Acetate <=> ADP + Acetyl phosphate (R00315, EC 2.7.2.1). Catalysed by acetate kinase: NNRS527_01022.
* Acetate <=> Acetyl-CoA. ATP + Acetate + CoA <=> AMP + Diphosphate + Acetyl-CoA (R00235, EC 6.2.1.1). Catalysed by acetyl-CoA synthetase: NNRS527_02061.
* (2R)-3-Sulfolactate => 3-Sulfopyruvate. (2R)-3-Sulfolactate + NAD+ <=> 3-Sulfopyruvate + NADH + H+ (R07136, EC 1.1.1.37). Catalysed by malate dehydrogenase: NNRS527_00853.
* Methane => Methanol. Methane + Hydroquinone + Oxygen <=> Methanol + Quinone + H2O (R09518, EC 1.14.18.3). Catalysed by methane/ammonia monooxygenase subunit B: NNRS527_00821, NNRS527_02501, NNRS527_03101; methane/ammonia monooxygenase subunit C: NNRS527_00149, NNRS527_00819, NNRS527_01728, NNRS527_02050, NNRS527_02503, NNRS527_03103.
* L-Serine => 5,10-Methylenetetrahydromethanopterin. L-Serine + 5,6,7,8-Tetrahydromethanopterin <=> 5,10-Methylenetetrahydromethanopterin + Glycine + H2O (R09099, EC 2.1.2.1). Catalysed by glycine hydroxymethyltransferase: NNRS527_00004.
* 2-Phospho-D-glycerate <=> 3-Phospho-D-glycerate (R01518, EC 5.4.2.11). Catalysed by 2,3-bisphosphoglycerate-dependent phosphoglycerate mutase: NNRS527_00374, NNRS527_01152.
* Pyruvate => Phosphoenolpyruvate. ATP + Pyruvate + H2O <=> AMP + Phosphoenolpyruvate + Orthophosphate (R00199, EC 2.7.9.2). Catalysed by pyruvate, water dikinase: NNRS527_01029.
* S-(Hydroxymethyl)glutathione => S-Formylglutathione. S-(Hydroxymethyl)glutathione + NAD+ <=> S-Formylglutathione + NADH + H+ (R06983, EC 1.1.1.284). Catalysed by S-(hydroxymethyl)glutathione dehydrogenase / alcohol dehydrogenase: NNRS527_02432.
* S-Formylglutathione => Formate. S-Formylglutathione + H2O <=> Formate + Glutathione (R00527, EC 3.1.2.12). Catalysed by S-formylglutathione hydrolase: NNRS527_02433.

Name of this pathway: Methane metabolism - Nitrosospira sp. NRS527
KEGG pathway niz00680
Class: Metabolism > Energy metabolism

Methane is metabolized principally by methanotrophs and methanogens in the global carbon cycle. Methanotrophs consume methane as the only source of carbon, while methanogens produce methane as a metabolic byproduct. Methylotrophs, which are microorganisms that can obtain energy for growth by oxidizing one-carbon compounds, such as methanol and methane, are situated between methanotrophs and methanogens. Methanogens can obtain energy for growth by converting a limited number of substrates to methane under anaerobic conditions. Three types of methanogenic pathways are known: CO2 to methane, methanol to methane, and acetate to methane. Methanogens use 2-mercaptoethanesulfonate (CoM; coenzyme M) as the terminal methyl carrier in methanogenesis and have four enzymes for CoM biosynthesis. Coenzyme B-Coenzyme M heterodisulfide reductase (Hdr), requiring for the final reaction steps of methanogenic pathway, is divided into two types: cytoplasmic HdrABC in most methanogens and membrane-bound HdrED in Methanosarcina species. In methanotrophs and methyltrophs methane is oxidized to form formaldehyde, which is at the diverging point for further oxidation to CO2 for energy source and assimilation for biosynthesis. There are three pathways that convert formaldehyde to C2 or C3 compounds: serine pathway, ribulose monophosphate pathway, and xylulose monophosphate pathway. The first two pathways are found in prokaryotes and the third is found in yeast. As a special case of methylotrophs, various amines can be used as carbon sources in trimethylamine metabolism.

Modules complete in this genome
* Serine biosynthesis, glycerate-3P => serine (M00020)
* Formaldehyde assimilation, serine pathway (M00346)
